beta-Lactam resistance - Tenuifilum thalassicum
KEGG pathway ttz01501
Organism: Tenuifilum thalassicum (Prokaryotes > Bacteria > Bacteroidota > Tenuifilum)
The steps and any description are KEGG's general ones. This genome's genes are matched to them by orthology.
Class: Human Diseases > Drug resistance: antimicrobial

Interactions and regulation (reference wiring, genes placed by orthology)
- Key: -> activation, -| inhibition, => induced expression, =| repressed expression, --- binding, -+- dissociation, ..> indirect effect, -/- lost interaction, ... state change.
- beta-Lactam antibiotics -| FHG85_00720 [mrcA]; mrdA; FHG85_02705 [ftsI]; the complex of FHG85_00595 [acrA]/FHG85_02570 [acrA]/FHG85_03230 [acrA] + FHG85_12265 [tolC]/FHG85_03150 [tolC]/FHG85_03245 [tolC]

Genes
- FHG85_05880: serine hydrolase [K01207; EC 3.2.1.52]
- FHG85_00595: efflux RND transporter periplasmic adaptor subunit [K03585]
- FHG85_02570: efflux RND transporter periplasmic adaptor subunit [K03585]
- FHG85_03230: efflux RND transporter periplasmic adaptor subunit [K03585]
- FHG85_12265: TolC family protein [K12340]
- FHG85_03150: TolC family protein [K12340]
- FHG85_03245: TolC family protein [K12340]
- FHG85_00720: penicillin-binding protein [K05366; EC 2.4.99.28, 3.4.16.4]
- mrdA (FHG85_03095): penicillin-binding protein 2 [K05515; EC 3.4.16.4]
- FHG85_02705: PASTA domain-containing protein [K03587; EC 3.4.16.4]
